One subsystem of EMBL GEMs Mycobacterium confluentis DSM 44017, a genome-scale metabolic model of Mycobacterium confluentis DSM 44017: 13 reactions and 19 genes.
The model file names no subsystems; reactions are grouped by the subsystem or pathway that their identifiers have in BiGG, VMH, KEGG or MetaCyc, so a group may be only a fragment of its pathway.

reaction | equation | compartment | EC | gene rule | PMID
Oxoglutarate dehydrogenase (dihydrolipoamide S-succinyltransferase) | CoA + S Succinyldihydrolipoamide → Succinyl-CoA + Dihydrolipoamide | cytosol | 2.3.1.61 | WP_085150822.1 | -
Succinyl-CoA synthetase (ADP-forming) | ATP + CoA + Succinate ⇌ ADP + Phosphate + Succinyl-CoA | cytosol | 6.2.1.5 | WP_085155187.1 and WP_085155189.1 | -
Fumarate reductase | 2-Demethylmenaquinol 8 + Fumarate → 2-Demethylmenaquinone 8 + Succinate | cytosol | 1.3.99.1 | (WP_085149141.1 and WP_085149144.1 and WP_085149146.1 and WP_085149149.1) or (WP_085149141.1 and WP_085149144.1 and WP_085149146.1 and WP_085156895.1) or (WP_085149141.1 and WP_085149144.1 and WP_085149146.1 and WP_085156898.1) | -
Fumarase | Fumarate + H2O ⇌ L-Malate | cytosol | 4.2.1.2 | WP_085153807.1 | -
Malate dehydrogenase | L-Malate + NAD+ ⇌ H+ + NADH + Oxaloacetate | cytosol | 1.1.1.37 | WP_085149028.1 or WP_085157167.1 | -
Citrate synthase | Acetyl-CoA + H2O + Oxaloacetate → Citrate + CoA + H+ | cytosol | 2.3.3.3 | WP_085155352.1 or WP_085155359.1 | -
Aconitase | Citrate ⇌ Isocitrate | cytosol | 4.2.1.3 | WP_085154764.1 | -
Isocitrate dehydrogenase (NADP) | Isocitrate + NADP+ ⇌ 2-Oxoglutarate + CO2 + NADPH | cytosol | 1.1.1.42 | WP_085153364.1 | -
Citrate lyase | Citrate → Acetate + Oxaloacetate | cytosol | 4.1.3.6 | WP_085152979.1 | -
Malate dehydrogenase (ubiquinone 8 as acceptor) | L-Malate + Ubiquinone-8 → Oxaloacetate + Ubiquinol-8 | cytosol | - | WP_085152652.1 | -
Malate dehydrogenase (menaquinone 8 as acceptor) | L-Malate + Menaquinone 8 → Menaquinol 8 + Oxaloacetate | cytosol | - | WP_085152652.1 | -
Fumarate reductase | Fumarate + Menaquinol 8 → Menaquinone 8 + Succinate | cytosol | - | (WP_085149141.1 and WP_085149144.1 and WP_085149146.1 and WP_085149149.1) or (WP_085149141.1 and WP_085149144.1 and WP_085149146.1 and WP_085156895.1) or (WP_085149141.1 and WP_085149144.1 and WP_085149146.1 and WP_085156898.1) | -
Succinate dehydrogenase | FADH2 + Fumarate → FAD + Succinate | cytosol | 1.3.5.1 | WP_085149216.1 or (WP_085149141.1 and WP_085149144.1 and WP_085149146.1 and WP_085149149.1) or (WP_085149141.1 and WP_085149144.1 and WP_085149146.1 and WP_085156895.1) or (WP_085149141.1 and WP_085149144.1 and WP_085149146.1 and WP_085156898.1) | -

Subsystem: Citric Acid Cycle